Pathway: Tyrosine metabolism - Corynebacterium afermentans subsp. lipophilum
KEGG pathway cafe00350
Organism: Corynebacterium afermentans subsp. lipophilum (Prokaryotes > Bacteria > Actinomycetota > Corynebacterium)
Projected from a reference pathway through KEGG orthologs, so not all of it need apply to this organism.
Class: Metabolism > Amino acid metabolism

Reactions
* L-Tyrosine <=> 3-(4-Hydroxyphenyl)pyruvate. L-Tyrosine + 2-Oxoglutarate <=> 3-(4-Hydroxyphenyl)pyruvate + L-Glutamate (R00734, EC 2.6.1.9). Catalysed by histidinol-phosphate aminotransferase: pat (CAFEL_03680).
* 3-Fumarylpyruvate => Pyruvate + Fumarate. 3-Fumarylpyruvate + H2O <=> Fumarate + Pyruvate (R01085, EC 3.7.1.5). Catalysed by acylpyruvate hydrolase: CAFEL_03660.
* Succinate semialdehyde => Succinate. Succinate semialdehyde + NAD+ + H2O <=> Succinate + NADH + H+ (R00713, EC 1.2.1.16). Catalysed by succinate-semialdehyde dehydrogenase / glutarate-semialdehyde dehydrogenase: gabD1 (CAFEL_02940), gabD2 (CAFEL_06785), gabD3 (CAFEL_07825).
* Succinate semialdehyde => Succinate. Succinate semialdehyde + NADP+ + H2O <=> Succinate + NADPH + H+ (R00714, EC 1.2.1.16, 1.2.1.79). Catalysed by succinate-semialdehyde dehydrogenase / glutarate-semialdehyde dehydrogenase: gabD1, gabD2, gabD3.
* 3,4-Dihydroxyphenylethyleneglycol <=> 3,4-Dihydroxymandelaldehyde. 3,4-Dihydroxyphenylethyleneglycol + NAD+ <=> 3,4-Dihydroxymandelaldehyde + NADH + H+ (R04880, EC 1.1.1.1). Catalysed by alcohol dehydrogenase, propanol-preferring: adh1 (CAFEL_03570), adh2 (CAFEL_09765).

Compounds on the reference map, across all species
Pyruvate; Succinate; L-Tyrosine; Fumarate; Phenol; Acetoacetate; Succinate semialdehyde; 3,4-Dihydroxy-L-phenylalanine; Tyramine; Hydroquinone; Homogentisate; L-Noradrenaline; 2,5-Dihydroxybenzoate; 4-Hydroxyphenylacetate; L-Adrenaline; 4-Coumarate; Dopaquinone; 4-Maleylacetoacetate; 3,5-Diiodo-L-tyrosine; 4-Fumarylacetoacetate; 3,4-Dihydroxyphenylacetate; 3-(4-Hydroxyphenyl)pyruvate; Maleic acid; L-Dopachrome; Thyroxine; Rosmarinate; Maleylpyruvate; N-Methyltyramine; Triiodothyronine; 3-Fumarylpyruvate; 3-Iodo-L-tyrosine; 2-Oxohept-3-enedioate; 4-Chlorophenylacetate; Dopamine; 4-Hydroxyphenylacetaldehyde; (R)-3-(4-Hydroxyphenyl)lactate; 3,4-Dihydroxyphenylacetaldehyde; 3-(3,4-Dihydroxyphenyl)pyruvate; 5-Carboxy-2-oxohept-3-enedioate; 5,6-Dihydroxyindole-2-carboxylate; 5-Carboxymethyl-2-hydroxymuconate; 3-Amino-3-(4-hydroxyphenyl)propanoate; 2-Hydroxy-5-carboxymethylmuconate semialdehyde; 4-(L-Alanin-3-yl)-2-hydroxy-cis,cis-muconate 6-semialdehyde; 5-(L-Alanin-3-yl)-2-hydroxy-cis,cis-muconate 6-semialdehyde; 4-Hydroxyphenylacetyl-CoA; 2-Hydroxy-3-(4-hydroxyphenyl)propenoate; 3,4-Dihydroxyphenylethyleneglycol; 3,4-Dihydroxymandelaldehyde; 5,6-Dihydroxyindole; Indole-5,6-quinone; 3,4-Dihydroxymandelate; 3-Methoxy-4-hydroxyphenylacetaldehyde; Homovanillate; 3-Methoxy-4-hydroxyphenylglycolaldehyde; 3-Methoxy-4-hydroxymandelate; Gentisate aldehyde; 3-Methoxytyramine; L-Metanephrine; L-Normetanephrine; 3-Hydroxyphenylacetate; 3-Methoxy-4-hydroxyphenylethyleneglycol; 4-Hydroxyphenylacetylglutamic acid; p-Hydroxyphenylacetylglycine; 2-Hydroxyhepta-2,4-dienedioate; 2-Carboxy-2,3-dihydro-5,6-dihydroxyindole; 4-Hydroxyphenylethanol; Salidroside; Stizolobate; Stizolobinate; Hordenine; 2,4-Dihydroxyhept-2-enedioate; 3,4-Dihydroxyphenylpropanoate; Cysteinyldopa; Phaeomelanin; Eumelanin; 5,6-Indolequinone-2-carboxylic acid; (R)-3-(3,4-Dihydroxyphenyl)lactate; Atromentin

Related pathways
* Citrate cycle (TCA cycle); Phenylalanine metabolism; Phenylalanine, tyrosine and tryptophan biosynthesis; Pyruvate metabolism; Butanoate metabolism
